Tricarboxylic acid cycle in Pseudomonas berkeleyensis

Class: Carbohydrate metabolism. Proteins placed by automatic annotation (unreviewed entries).

Sub-pathway: succinate from succinyl-CoA (ligase route)
Step 1 of 1: succinate--CoA ligase (ADP-forming) (EC 6.2.1.5); succinate--CoA ligase (GDP-forming) (EC 6.2.1.4). Genes: sucC (HS968_12740, A0A7G5DVU6), sucD (HS968_12745, A0A7G5DVU7)
  succinate + ATP + CoA = succinyl-CoA + ADP + phosphate [RHEA:17661]
  GTP + succinate + CoA = succinyl-CoA + GDP + phosphate [RHEA:22120]

Sub-pathway: fumarate from succinate (eukaryal route)
Step 1 of 1: succinate dehydrogenase (EC 1.3.5.1). Genes: HS968_12715 (A0A7G5DVU1)
  a quinone + succinate = fumarate + a quinol [RHEA:40523]

Sub-pathway: (S)-malate from fumarate
Step 1 of 1: fumarate hydratase (EC 4.2.1.2). Genes: fumC (HS968_21380, A0A7G5DLC9), fumC (HS968_10260, A0A7G5DUI7)
  (S)-malate = fumarate + H2O [RHEA:12460]

Sub-pathway: oxaloacetate from (S)-malate (quinone route)
Step 1 of 1: malate dehydrogenase (quinone) (EC 1.1.5.4). Genes: mqo (HS968_13375, A0A7G5DH18), mqo (HS968_17410, A0A7G5DJ80), mqo (HS968_05835, A0A7G5DS58)
  (S)-malate + a quinone = a quinol + oxaloacetate [RHEA:46012]

Sub-pathway: isocitrate from oxaloacetate
Step 1 of 2: citrate synthase (unknown stereospecificity) (EC 2.3.3.16); citrate (Si)-synthase (EC 2.3.3.1). Genes: gltA (HS968_12700, A0A7G5DVT8)
  oxaloacetate + acetyl-CoA + H2O = citrate + CoA + H(+) [RHEA:16845]
Step 1 of 2: citrate synthase (unknown stereospecificity) (EC 2.3.3.16); citrate (Si)-synthase (EC 2.3.3.1); 2-methylcitrate synthase (EC 2.3.3.5). Genes: prpC (HS968_14460, A0A7G5DHM6)
  oxaloacetate + acetyl-CoA + H2O = citrate + CoA + H(+) [RHEA:16845]
  propanoyl-CoA + oxaloacetate + H2O = (2S,3S)-2-methylcitrate + CoA + H(+) [RHEA:23780]
Step 2 of 2: aconitate hydratase (EC 4.2.1.3). Genes: acnA (HS968_15550, A0A7G5DI77)
  citrate = D-threo-isocitrate [RHEA:10336]
Step 2 of 2: aconitate hydratase (EC 4.2.1.3); 2-methylisocitrate dehydratase (EC 4.2.1.99). Genes: acnB (HS968_12335, A0A7G5DWB6)
  citrate = D-threo-isocitrate [RHEA:10336]
  (2S,3R)-3-hydroxybutane-1,2,3-tricarboxylate = 2-methyl-cis-aconitate + H2O [RHEA:17941]

Not placed at a step:
Other members. Genes: sdhD (HS968_12710, A0A7G5DVU0)
